Purine nucleoside salvage in Tetrahymena thermophila SB210

Class: Purine metabolism. Proteins placed by automatic annotation (unreviewed entries).

Member. Genes: TTHERM_00486880 (I7M003), TTHERM_00780760 (I7MMM7)
  N(6)-methyl-AMP + H2O + H(+) = IMP + methylamine [RHEA:16001]
Member: adenosine deaminase (EC 3.5.4.4). Genes: TTHERM_00727830 (I7LWN6), TTHERM_00445940 (I7MHM6), TTHERM_00895970 (Q22E33)
  adenosine + H2O + H(+) = inosine + NH4(+) [RHEA:24408]
Other members. Genes: TTHERM_01321550 (Q232U3), TTHERM_01197070 (Q23U21), TTHERM_00794530 (Q23VX8)
